Protein translocation > endoplasmic reticulum > co-translational insertion system > SRP (signal recognition particle) complex > component SRP68
Ananas comosus, MapMan bin assignment (PLAZA 5.0)

Identifier: 23.3.1.1.6
Parent bin: Protein translocation > endoplasmic reticulum > co-translational insertion system > SRP (signal recognition particle) complex

Genes assigned to this bin (1):
- Aco006264
